Regulon: Cc06_g01890 targets
Species: Coffea canephora
Database: PlantRegMap
Method: promoter scan with the factor's binding motif, no further support

Genes with the motif in their promoter (152):
Cc06_g03150, Cc06_g09010, Cc11_g09340, Cc00_g25350, Cc01_g13250, Cc01_g01710, Cc02_g10740, Cc02_g30790, Cc06_g13420, Cc03_g12060, Cc04_g05580, Cc08_g02180, Cc03_g02450, Cc02_g26310, Cc07_g14900, Cc07_g13310, Cc07_g03980, Cc00_g03720, Cc07_g10190, Cc04_g17260, Cc00_g15190, Cc06_g20060, Cc08_g04390, Cc06_g12550, Cc08_g11340,
Cc01_g01510, Cc01_g01770, Cc10_g03370, Cc11_g13200, Cc02_g24840, Cc00_g11330, Cc06_g10010, Cc03_g13410, Cc00_g27970, Cc02_g03450, Cc03_g04910, Cc02_g21280, Cc02_g28510, Cc06_g16680, Cc02_g17920, Cc11_g01380, Cc10_g01190, Cc02_g18280, Cc07_g10920, Cc04_g03030, Cc00_g08190, Cc07_g00910, Cc11_g09920, Cc03_g14490, Cc06_g05630,
Cc05_g05580, Cc06_g20850, Cc02_g17620, Cc10_g02060, Cc01_g14020, Cc06_g01140, Cc06_g11600, Cc11_g17490, Cc00_g25810, Cc03_g10770, Cc10_g12160, Cc08_g06500, Cc11_g08410, Cc06_g11990, Cc02_g35290, Cc01_g17840, Cc07_g18630, Cc03_g08090, Cc02_g21750, Cc10_g11590, Cc02_g23390, Cc06_g08250, Cc00_g12290, Cc00_g09240, Cc02_g01300,
Cc00_g18160, Cc07_g06120, Cc06_g05310, Cc00_g20630, Cc00_g07970, Cc04_g12020, Cc02_g39380, Cc02_g04300, Cc05_g01660, Cc06_g18330, Cc02_g09190, Cc09_g07600, Cc11_g12400, Cc07_g16270, Cc08_g14160, Cc04_g16590, Cc05_g13080, Cc06_g06480, Cc02_g28080, Cc04_g15610, Cc05_g13060, Cc05_g07370, Cc04_g06520, Cc01_g01730, Cc06_g14560,
Cc11_g03540, Cc08_g16720, Cc01_g14200, Cc01_g04290, Cc06_g18340, Cc11_g12730, Cc05_g02910, Cc02_g29470, Cc10_g04840, Cc09_g09060, Cc05_g12870, Cc08_g08540, Cc07_g12000, Cc06_g00800, Cc08_g16080, Cc02_g03670, Cc08_g12080, Cc07_g02340, Cc02_g04520, Cc01_g01480, Cc06_g08980, Cc05_g08040, Cc08_g06710, Cc06_g12400, Cc07_g00890,
Cc00_g01030, Cc06_g00400, Cc03_g05260, Cc02_g03300, Cc02_g38560, Cc00_g29220, Cc06_g02050, Cc03_g00800, Cc02_g19820, Cc11_g09530, Cc02_g20470, Cc00_g15680, Cc01_g12370, Cc07_g16450, Cc05_g09910, Cc10_g07470, Cc07_g11260, Cc05_g11340, Cc05_g06220, Cc10_g06630, Cc07_g14710, Cc11_g01490, Cc01_g11360, Cc07_g05120, Cc07_g04860,
Cc06_g11880, Cc03_g06310
